Carbohydrate-active enzymes of one genome, by CAZy family (locus or protein name [GenBank protein]).
Glycoside Hydrolases (GH) in 22 proteins; GlycosylTransferases (GT) in 36 proteins; Polysaccharide Lyases (PL) in 2 proteins; Carbohydrate Esterases (CE) in 2 proteins; Carbohydrate-Binding Modules (CBM) in 6 proteins

GH2
  HBK84_11005 [QIR70486.1]
  HBK84_11675 [QIR70598.1]
GH13
  HBK84_09950 [QIR70941.1]
  HBK84_00895 [QIR70750.1]
  HBK84_09945 (TreS) [QIR70306.1]
  HBK84_03565 (TreY) [QIR69256.1]
  HBK84_00210 [QIR68701.1]
GH15
  HBK84_01490 [QIR68911.1]
  HBK84_00765 [QIR68794.1]
  HBK84_00285 [QIR68714.1]
GH23
  HBK84_07910 [QIR69978.1]
GH23+CBM50
  HBK84_08890 [QIR70141.1]
GH25
  HBK84_09120 [QIR70176.1]
GH36
  HBK84_11650 [QIR70593.1]
GH65
  HBK84_09595 [QIR70251.1]
GH76
  HBK84_01620 [QIR68928.1]
GH77
  HBK84_01935 (MalQ) [QIR68979.1]
GH79
  HBK84_06580 [QIR69750.1]
GT1
  HBK84_00840 [QIR68808.1]
GT2
  HBK84_05025 [QIR69508.1]
  HBK84_04770 [QIR70823.1]
  HBK84_06635 [QIR70873.1]
  HBK84_10725 (fragment) [QIR70438.1]
  HBK84_11075 [QIR70498.1]
  HBK84_04750 [QIR69463.1]
  HBK84_12060 [QIR70978.1]
  HBK84_07220 [QIR69861.1]
  HBK84_05020 [QIR69507.1]
  HBK84_02880 [QIR70797.1]
  HBK84_12335 [QIR70700.1]
  HBK84_03770 [QIR69290.1]
GT4
  HBK84_11100 [QIR70503.1]
  HBK84_06655 [QIR69762.1]
  HBK84_10140 [QIR70337.1]
  HBK84_06725 (GlgA) [QIR69776.1]
  HBK84_06600 [QIR69754.1]
  HBK84_06595 [QIR69753.1]
  HBK84_11045 [QIR70494.1]
  HBK84_03600 [QIR70807.1]
  HBK84_09620 [QIR70254.1]
  HBK84_04740 [QIR69461.1]
  HBK84_08670 [QIR70913.1]
  HBK84_07680 [QIR69938.1]
  HBK84_06935 [QIR69815.1]
  HBK84_02380 (PelF) [QIR69057.1]
GT4+GT4
  HBK84_06625 [QIR69757.1]
GT20
  HBK84_09870 [QIR70296.1]
GT28
  HBK84_07840 (MurG) [QIR69965.1]
GT35
  HBK84_09955 [QIR70307.1]
GT39
  HBK84_09215 [QIR70190.1]
GT51
  HBK84_02405 [QIR69061.1]
GT119
  HBK84_07845 (FtsW) [QIR69966.1]
  HBK84_11150 [QIR70511.1]
GTnc
  HBK84_10150 [QIR70338.1]
PLnc
  HBK84_06650 [QIR69761.1]
  HBK84_06640 [QIR69759.1]
CE14
  HBK84_04365 [QIR70818.1]
  HBK84_09390 (McA) [QIR70216.1]
CBM48+GH13
  HBK84_09940 (GlgB) [QIR70305.1]
  HBK84_09960 (GlgX) [QIR70308.1]
  HBK84_03570 (TreZ) [QIR69257.1]
  HBK84_03560 (GlgX) [QIR69255.1]
CBM50
  HBK84_08400 [QIR70058.1]

The entry described above is Kocuria sp. KD4.